Glycogen biosynthesis in Psychromicrobium silvestre

Class: Glycan biosynthesis. Proteins placed by automatic annotation (unreviewed entries).

Member: glucose-1-phosphate adenylyltransferase (EC 2.7.7.27). Genes: glgC (FHU41_000459, A0A7Y9LRH3)
  alpha-D-glucose 1-phosphate + ATP + H(+) = ADP-alpha-D-glucose + diphosphate [RHEA:12120]
Member: maltokinase (EC 2.7.1.175). Genes: glgB (FHU41_002537, A0A7Y9LVC8)
  D-maltose + ATP = alpha-maltose 1-phosphate + ADP + H(+) [RHEA:31915]
